Organism: Herbidospora galbida. Proteins placed by automatic annotation (unreviewed entries).

Sub-pathway: (S)-tetrahydrodipicolinate from L-aspartate
Step 1 of 4: aspartate kinase (EC 2.7.2.4). Genes: FDA94_37810 (A0A4U3LNI2), FDA94_15985 (A0A4U3MH48)
  L-aspartate + ATP = 4-phospho-L-aspartate + ADP [RHEA:23776]
Step 2 of 4: aspartate-semialdehyde dehydrogenase (EC 1.2.1.11). Genes: asd (FDA94_15990, A0A4U3MEM6)
  L-aspartate 4-semialdehyde + phosphate + NADP(+) = 4-phospho-L-aspartate + NADPH + H(+) [RHEA:24284]
Step 3 of 4: 4-hydroxy-tetrahydrodipicolinate synthase (EC 4.3.3.7). Genes: dapA (FDA94_33595, A0A4U3M0D8)
  L-aspartate 4-semialdehyde + pyruvate = (2S,4S)-4-hydroxy-2,3,4,5-tetrahydrodipicolinate + H2O + H(+) [RHEA:34171]
Step 4 of 4: 4-hydroxy-tetrahydrodipicolinate reductase (EC 1.17.1.8). Genes: dapB (FDA94_33705, A0A4U3LY58)
  (S)-2,3,4,5-tetrahydrodipicolinate + NADP(+) + H2O = (2S,4S)-4-hydroxy-2,3,4,5-tetrahydrodipicolinate + NADPH + H(+) [RHEA:35331]
  (S)-2,3,4,5-tetrahydrodipicolinate + NAD(+) + H2O = (2S,4S)-4-hydroxy-2,3,4,5-tetrahydrodipicolinate + NADH + H(+) [RHEA:35323]

Sub-pathway: LL-2,6-diaminopimelate from (S)-tetrahydrodipicolinate (succinylase route)
Step 1 of 3: 2,3,4,5-tetrahydropyridine-2,6-dicarboxylate N-succinyltransferase (EC 2.3.1.117). Genes: dapD (FDA94_17955, A0A4U3MHK6)
  (S)-2,3,4,5-tetrahydrodipicolinate + succinyl-CoA + H2O = (S)-2-succinylamino-6-oxoheptanedioate + CoA [RHEA:17325]

Sub-pathway: DL-2,6-diaminopimelate from LL-2,6-diaminopimelate
Step 1 of 1: diaminopimelate epimerase (EC 5.1.1.7). Genes: dapF (FDA94_11290, A0A4U3MI94)
  (2S,6S)-2,6-diaminopimelate = meso-2,6-diaminopimelate [RHEA:15393]

Sub-pathway: L-lysine from DL-2,6-diaminopimelate
Step 1 of 1: diaminopimelate decarboxylase (EC 4.1.1.20). Genes: lysA (FDA94_14280, A0A4U3MH04), lysA (FDA94_07010, A0A4U3MMT8)
  meso-2,6-diaminopimelate + H(+) = L-lysine + CO2 [RHEA:15101]

Pathway: L-lysine biosynthesis via DAP pathway (amino-acid biosynthesis) in Herbidospora galbida.
